Pathway: Ribosome - Methanoculleus submarinus
KEGG pathway msum03010
Organism: Methanoculleus submarinus (Prokaryotes > Archaea > Methanobacteriota > Methanoculleus)
Genes are placed on KEGG's reference pathway by orthology. The organism may not use every step.
Class: Genetic Information Processing > Translation

Genes:
  OH143_03385: 23S ribosomal RNA [K01980]
  OH143_08830: 30S ribosomal protein S3ae [K02984]
  OH143_09600: 30S ribosomal protein S4e [K02987]
  OH143_09020: 30S ribosomal protein S6e [K02991]
  OH143_09055: 30S ribosomal protein S8e [K02995]
  OH143_01510: 30S ribosomal protein S17e [K02962]
  OH143_04120: 30S ribosomal protein S19e [K02966]
  OH143_05510: 30S ribosomal protein S24e [K02974]
  OH143_04525: 30S ribosomal protein S27e [K02978]
  OH143_05515: 30S ribosomal protein S27ae [K02977]
  OH143_10320: 30S ribosomal protein S28e [K02979]
  rpsB (OH143_03275): 30S ribosomal protein S2 [K02967]
  OH143_09570: 30S ribosomal protein S3 [K02982]
  OH143_03225: 30S ribosomal protein S4 [K02986]
  OH143_09640: 30S ribosomal protein S5 [K02988]
  OH143_05310: 30S ribosomal protein S7 [K02992]
  OH143_09615: 30S ribosomal protein S8 [K02994]
  OH143_03250: 30S ribosomal protein S9 [K02996]
  rpsJ (OH143_10365): 30S ribosomal protein S10 [K02946]
  OH143_03230: 30S ribosomal protein S11 [K02948]
  OH143_05315: 30S ribosomal protein S12 [K02950]
  OH143_03220: 30S ribosomal protein S13 [K02952]
  OH143_09610: 30S ribosomal protein S14 [K02954]
  OH143_08845: 30S ribosomal protein S15 [K02956]
  OH143_09585: 30S ribosomal protein S17 [K02961]
  OH143_09560: 30S ribosomal protein S19 [K02965]
  rpl4p (OH143_09545): 50S ribosomal protein L4 [K02930]
  rpl7ae (OH143_10325): 50S ribosomal protein L7Ae [K02936]
  OH143_10955: 50S ribosomal protein L16 [K02866]
  OH143_02625: 50S ribosomal protein L15e [K02877]
  OH143_03240: 50S ribosomal protein L18e [K02883]
  rpl18a (OH143_04090): 50S ribosomal protein L18Ae [K02944]
  OH143_09630: 50S ribosomal protein L19e [K02885]
  OH143_04060: 50S ribosomal protein L21e [K02889]
  OH143_10315: 50S ribosomal protein L24e [K02896]
  OH143_08290: 50S ribosomal protein L30e [K02908]
  OH143_04100: 50S ribosomal protein L31e [K02910]
  OH143_09625: 50S ribosomal protein L32e [K02912]
  OH143_07895: 50S ribosomal protein L37e [K02922]
  OH143_02600: 50S ribosomal protein L37ae [K02921]
  OH143_04105: 50S ribosomal protein L39e [K02924]
  OH143_05530: 50S ribosomal protein L40e [K02927]
  OH143_04520: 50S ribosomal protein L44e [K02929]
  OH143_08760: 50S ribosomal protein L1 [K02863]
  OH143_09555: 50S ribosomal protein L2 [K02886]
  OH143_09540: 50S ribosomal protein L3 [K02906]
  OH143_09605: 50S ribosomal protein L5 [K02931]
  OH143_09620: 50S ribosomal protein L6 [K02933]
  OH143_08765: 50S ribosomal protein L10 [K02864]
  OH143_08755: 50S ribosomal protein L11 [K02867]
  rpl12p (OH143_08770): 50S ribosomal protein P1 [K02869]
  OH143_03245: 50S ribosomal protein L13 [K02871]
  rpl14p (OH143_09590): 50S ribosomal protein L14 [K02874]
  OH143_09650: 50S ribosomal protein L15 [K02876]
  OH143_09635: 50S ribosomal protein L18 [K02881]
  OH143_09565: 50S ribosomal protein L22 [K02890]
  OH143_09550: 50S ribosomal protein L23 [K02892]
  rplX (OH143_09595): 50S ribosomal protein L24 [K02895]
  rpmC (OH143_09575): 50S ribosomal protein L29 [K02904]
  OH143_09645: 50S ribosomal protein L30 [K02907]
